A KEGG organism pathway
Organism: Macrotis lagotis (bilby) (Eukaryotes > Animals > Mammals > other Metatheria)
Projected from a reference pathway through KEGG orthologs, so not all of it need apply to this organism.
Only part of this genome's gene assignments is listed here.

Interactions and regulation (reference wiring, genes placed by orthology):
Key: -> activation, -| inhibition, => induced expression, =| repressed expression, --- binding, -+- dissociation, ..> indirect effect, -/- lost interaction, ... state change.
STK11 -> PRKAA1/PRKAA2
PRKAA1/PRKAA2 -> the complex of TSC2 + TSC1
the complex of TSC2 + TSC1 -| RHEB
RHEB -> the complex of RPTOR + MTOR + MLST8
the complex of RPTOR + MTOR + MLST8 -| EIF4EBP1 (phosphorylation)
EIF4EBP1 -| EIF4E2/EIF4E
AMP -> PRKAA1/PRKAA2
DDIT4 -> the complex of TSC2 + TSC1 (indirect effect)
MTOR -> RPS6KB1/RPS6KB2 (phosphorylation)
RPS6KB1/RPS6KB2 -> EIF4B; RPS6 (phosphorylation)
EGF group (EGF, TGFA, FGF1, FGF2, FGF6, FGF16, FGF22, FGF10, FGF18, FGF9, FGF17, FGF20, FGF5, FGF4, FGF3, FGF8, FGF7, FGF19, FGF21, FGF23, NGF, BDNF, NTF3, INS, IGF1, IGF2, PDGFA, PDGFB, PDGFD, PDGFC, CSF1, KITLG, PGF, VEGFD, VEGFC, HGF, ANGPT1, ANGPT2, ANGPT4, EFNA2, EFNA5, EFNA1, EFNA3, EFNA4, GDNF, NRTN, ARTN, PSPN) -> EGFR group (EGFR, ERBB2, ERBB3, ERBB4, FGFR1, FGFR2, FGFR3, FGFR4, NGFR, NTRK1, NTRK2, INSR, IGF1R, PDGFRA, PDGFRB, CSF1R, KIT, FLT3, FLT1, FLT4, KDR, MET, TEK, EPHA2, RET, 141502480 [FLT1])
EGFR group -> GRB2; IRS1
GRB2 -> SOS1/SOS2
SOS1/SOS2 -> HRAS/KRAS/NRAS
HRAS/KRAS/NRAS -> RAF1; PIK3CA group (PIK3CA, PIK3CB, PIK3CD, PIK3R1, PIK3R2, PIK3R3)
RAF1 -> MAP2K1/MAP2K2/141522752 [MAP2K1] (phosphorylation)
MAP2K1/MAP2K2/141522752 [MAP2K1] -> MAPK3/MAPK1 (phosphorylation)
PIK3CA group -> Phosphatidylinositol-3,4,5-trisphosphate
Phosphatidylinositol-3,4,5-trisphosphate -> PDPK1; AKT1/AKT2/AKT3
PDPK1 -> RPS6KB1/RPS6KB2; PRKCA; PKN1/PKN2; SGK2/SGK3/141487990 [SGK1]; AKT1/AKT2/AKT3 (phosphorylation)
AKT1/AKT2/AKT3 -> NOS3; CREB1 group (CREB1, ATF2, ATF4, CREB3L2, CREB3, CREB3L3, CREB3L4, CREB3L1, CREB5, ATF6B); IKBKG/CHUK/IKBKB; MDM2 (phosphorylation)
AKT1/AKT2/AKT3 -| RAF1; GSK3B; CDKN1A; CDKN1B; FOXO3; BAD; CASP9; the complex of TSC2 + TSC1; NR4A1 (phosphorylation)
GSK3B -| GYS2/GYS1; MYC; CCND1 (phosphorylation)
CDKN1B -| the complex of CDK2/CDK4/CDK6 + CCND1 group (CCND1, CCND2, CCND3, CCNE2, CCNE1)
CDKN1A -| the complex of CDK2/CDK4/CDK6 + CCND1 group
BAD -| BCL2L1/141498448 [BCL2L1]; BCL2
FOXO3 => CDKN1B; RBL2; PCK1/PCK2; G6PC1/G6PC3/G6PC2; BCL2L11
NR4A1 -| RXRA; BCL2
IKBKG/CHUK/IKBKB -> NFKB1/RELA (indirect effect)
NFKB1/RELA => BCL2L1/141498448 [BCL2L1]; MYB
CREB1 group => BCL2
MDM2 -| TP53
IRS1 -> PIK3CA group
TLR4/141517769 [TLR2]/141517771 [TLR2] -> RAC1
RAC1 -> PIK3CA group
PPP2CA group (PPP2CA, PPP2CB, PPP2R1B, PPP2R2A, PPP2R2B, PPP2R2C, PPP2R2D, PPP2R3C, PPP2R3B, PPP2R3A, PPP2R5C, PPP2R5A, PPP2R5B, PPP2R5E, PPP2R5D, 141509713 [PPP2R1]) -| AKT1/AKT2/AKT3 (dephosphorylation)
PRL group (PRL, IL7, EPO, 141511404 [GH], 141499732 [IFNA], 141499883 [IFNA], 141499931 [IFNA], 141499977 [IFNA]) -> the complex of GHR group (GHR, PRLR, IL2RB, IL2RG, IL7R, EPOR, CSF3R) + JAK1/JAK2/JAK3
the complex of CD19 + PIK3AP1 -> PIK3CA group
SYK -> CD19 (phosphorylation)
JAK1/JAK2/JAK3 -> PIK3CA group
VWF group (VWF, THBS1, LAMC1, LAMB1, LAMA2, LAMA1, FN1, COL1A2, COL1A1, COL2A1, COL4A4, COL4A3, COL4A2, COL4A1, COL6A2, COL6A1, COL6A5, COL9A1, COL9A2, LAMA5, LAMA3, LAMA4, LAMB2, LAMB3, LAMB4, LAMC2, LAMC3, CHAD, RELN, SPP1, TNC, TNN, TNR, TNXB, IBSP, 141500673 [COL4A], 141495972 [LAMB2]) -> the complex of ITGA2B group (ITGA2B, ITGA1, ITGA2, ITGA3, ITGA4, ITGA5, ITGA6, ITGAV, ITGA7, ITGA8, ITGA9, ITGA10, ITGA11) + ITGB1 group (ITGB1, ITGB3, ITGB4, ITGB5, ITGB6, ITGB7, ITGB8, 141504164 [ITGB1], 141514754 [ITGB7]) + PTK2
PTK2 -> PIK3CA group
MAGI1/MAGI2 -> PTEN
PTEN -| Phosphatidylinositol-3,4,5-trisphosphate (dephosphorylation)
the complex of HSP90AA1 group (HSP90AA1, HSP90AB1, HSP90B1, 141509472 [HSP90A]) + CDC37 -> AKT1/AKT2/AKT3
CRTC2 -> AKT1/AKT2/AKT3 (phosphorylation)
PHLPP2/PHLPP1 -| AKT1/AKT2/AKT3 (dephosphorylation)
YWHAB group (YWHAB, YWHAE, YWHAG, YWHAH, 141509542 [YWHAB_Q_Z]) -| FOXO3; BAD
the complex of GNB1 group (GNB1, GNB2, GNB5, GNG3, GNG4, GNG5, GNG7, GNG8, GNG10, GNG12, GNG13, GNGT1, GNGT2, 141495117 [GNG11]) + F2R group (F2R, CHRM1, CHRM2, LPAR1, LPAR2, LPAR3, LPAR5, LPAR6, 141512024 [LPAR1], 141497653 [LPAR4]) -> PIK3CG/PIK3R5
PIK3CG/PIK3R5 -> Phosphatidylinositol-3,4,5-trisphosphate

Genes:
GYS2 (141493234): glycogen synthase [K00693; EC 2.4.1.11]
GYS1 (141509887): glycogen synthase [K00693; EC 2.4.1.11]
PIK3CA (141490744): phosphatidylinositol-4,5-bisphosphate 3-kinase catalytic subunit alpha/beta/delta [K00922; EC 2.7.1.153]
PIK3CB (141507321): phosphatidylinositol-4,5-bisphosphate 3-kinase catalytic subunit alpha/beta/delta [K00922; EC 2.7.1.153]
PIK3CD (141509177): phosphatidylinositol-4,5-bisphosphate 3-kinase catalytic subunit alpha/beta/delta [K00922; EC 2.7.1.153]
G6PC1 (141513713): glucose-6-phosphatase [K01084; EC 3.1.3.9]
G6PC3 (141513940): glucose-6-phosphatase [K01084; EC 3.1.3.9]
G6PC2 (141523378): glucose-6-phosphatase [K01084; EC 3.1.3.9]
PTEN (141520605): phosphatidylinositol-3,4,5-trisphosphate 3-phosphatase and dual-specificity protein phosphatase PTEN [K01110; EC 3.1.3.16, 3.1.3.48, 3.1.3.67]
PCK1 (141504926): phosphoenolpyruvate carboxykinase (GTP) [K01596; EC 4.1.1.32]
PCK2 (141521863): phosphoenolpyruvate carboxykinase (GTP) [K01596; EC 4.1.1.32]
CDK4 (141515031): cyclin-dependent kinase 4 [K02089; EC 2.7.11.22]
CDK6 (141492488): cyclin-dependent kinase 6 [K02091; EC 2.7.11.22]
BAD (141518845): Bcl-2-antagonist of cell death [K02158]
BCL2 (141500619): apoptosis regulator Bcl-2 [K02161]
CDK2 (141515115): cyclin-dependent kinase 2 [K02206; EC 2.7.11.22]
NFKB1 (141517302): nuclear factor NF-kappa-B p105 subunit [K02580]
NGF (141488441): nerve growth factor, beta [K02582]
NGFR (141513918): tumor necrosis factor receptor superfamily member 16 [K02583]
PIK3R1 (141498262): phosphoinositide-3-kinase regulatory subunit alpha/beta/delta [K02649]
PIK3R2 (141501125): phosphoinositide-3-kinase regulatory subunit alpha/beta/delta [K02649]
PIK3R3 (141512534): phosphoinositide-3-kinase regulatory subunit alpha/beta/delta [K02649]
PRKCA (141514180): classical protein kinase C alpha type [K02677; EC 2.7.11.13]
HRAS (141518566): GTPase HRas [K02833]
RPS6 (141497253): small subunit ribosomal protein S6e [K02991]
GSK3B (141507171): glycogen synthase kinase 3 beta [K03083; EC 2.7.11.26]
SOS1 (141500800): son of sevenless [K03099]
SOS2 (141506565): son of sevenless [K03099]
NTRK1 (141513412): neurotrophic tyrosine kinase receptor type 1 [K03176; EC 2.7.10.1]
EIF4B (141514763): translation initiation factor 4B [K03258]
EIF4E2 (141489041): translation initiation factor 4E [K03259]
EIF4E (141517244): translation initiation factor 4E [K03259]
PPP2R1B (141508235): serine/threonine-protein phosphatase 2A regulatory subunit A [K03456]
141509713: serine/threonine-protein phosphatase 2A regulatory subunit A [K03456]
VWF (141493284): von Willebrand factor [K03900]
F2R (141503362): coagulation factor II (thrombin) receptor [K03914]
HSP90AA1 (141506380): molecular chaperone HtpG [K04079]
141509472: molecular chaperone HtpG [K04079]
HSP90AB1 (141523680): molecular chaperone HtpG [K04079]
CHRM1 (141518871): muscarinic acetylcholine receptor M1 [K04129]
CHRM2 (141492894): muscarinic acetylcholine receptor M2 [K04130]
LPAR6 (141508467): lysophosphatidic acid receptor 6 [K04273]
141497653: lysophosphatidic acid receptor 4 [K04275]
LPAR1 (141495307): lysophosphatidic acid receptor 1 [K04289]
141512024: lysophosphatidic acid receptor 1 [K04289]
LPAR2 (141500250): lysophosphatidic acid receptor 2 [K04291]
LPAR3 (141512675): lysophosphatidic acid receptor 3 [K04294]
GNG12 (141512350): guanine nucleotide-binding protein G(I)/G(S)/G(O) subunit gamma-12 [K04347]
PPP2R2A (141494054): serine/threonine-protein phosphatase 2A regulatory subunit B [K04354]
PPP2R2B (141506162): serine/threonine-protein phosphatase 2A regulatory subunit B [K04354]
PPP2R2C (141518102): serine/threonine-protein phosphatase 2A regulatory subunit B [K04354]
PPP2R2D (141520556): serine/threonine-protein phosphatase 2A regulatory subunit B [K04354]
BDNF (141516521): brain-derived neurotrophic factor [K04355]
NTF3 (141493283): neurotrophin 3 [K04356]
EGF (141517562): epidermal growth factor [K04357]
FGF6 (141493975): fibroblast growth factor [K04358]
FGF16 (141497975): fibroblast growth factor [K04358]
FGF22 (141501190): fibroblast growth factor [K04358]
FGF10 (141503005): fibroblast growth factor [K04358]
FGF18 (141506028): fibroblast growth factor [K04358]
FGF9 (141507988): fibroblast growth factor [K04358]
FGF17 (141514446): fibroblast growth factor [K04358]
FGF20 (141515992): fibroblast growth factor [K04358]
FGF5 (141516062): fibroblast growth factor [K04358]
FGF4 (141516598): fibroblast growth factor [K04358]
FGF3 (141519391): fibroblast growth factor [K04358]
FGF8 (141519999): fibroblast growth factor [K04358]
FGF7 (141521802): fibroblast growth factor [K04358]
PDGFA (141502628): platelet-derived growth factor subunit A [K04359]
NTRK2 (141495383): neurotrophic tyrosine kinase receptor type 2 [K04360; EC 2.7.10.1]
EGFR (141496130): epidermal growth factor receptor [K04361; EC 2.7.10.1]
FGFR1 (141503825): fibroblast growth factor receptor 1 [K04362; EC 2.7.10.1]
PDGFRA (141517927): platelet-derived growth factor receptor alpha [K04363; EC 2.7.10.1]
GRB2 (141514095): growth factor receptor-bound protein 2 [K04364]
RAF1 (141496234): RAF proto-oncogene serine/threonine-protein kinase [K04366; EC 2.7.11.1]
MAP2K1 (141521659): mitogen-activated protein kinase kinase 1 [K04368; EC 2.7.12.2]
141522752: mitogen-activated protein kinase kinase 1 [K04368; EC 2.7.12.2]
MAP2K2 (141500645): mitogen-activated protein kinase kinase 2 [K04369; EC 2.7.12.2]
MAPK3 (141495705): mitogen-activated protein kinase 1/3 [K04371; EC 2.7.11.24]
MAPK1 (141502056): mitogen-activated protein kinase 1/3 [K04371; EC 2.7.11.24]
ATF4 (141515428): cyclic AMP-dependent transcription factor ATF-4 [K04374]
MYC (141498733): Myc proto-oncogene protein [K04377]
PPP2CA (141506626): serine/threonine-protein phosphatase 2A catalytic subunit [K04382; EC 3.1.3.16]
PPP2CB (141517349): serine/threonine-protein phosphatase 2A catalytic subunit [K04382; EC 3.1.3.16]
RAC1 (141498518): Ras-related C3 botulinum toxin substrate 1 [K04392]
CASP9 (141509111): caspase 9 [K04399; EC 3.4.22.62]
JAK2 (141495764): Janus kinase 2 [K04447; EC 2.7.10.2]
ATF2 (141507730): cyclic AMP-dependent transcription factor ATF-2 [K04450]
TP53 (141514581): tumor protein p53 [K04451]
AKT1 (141506437): RAC serine/threonine-protein kinase [K04456; EC 2.7.11.1]
AKT2 (141509479): RAC serine/threonine-protein kinase [K04456; EC 2.7.11.1]
AKT3 (141513246): RAC serine/threonine-protein kinase [K04456; EC 2.7.11.1]
NR4A1 (141514792): nuclear receptor subfamily 4 group A member 1 [K04465]
CHUK (141520783): inhibitor of nuclear factor kappa-B kinase subunit alpha [K04467; EC 2.7.11.10]
CCND1 (141518657): G1/S-specific cyclin-D1 [K04503]
INS (141516584): insulin [K04526]
INSR (141501283): insulin receptor [K04527; EC 2.7.10.1]
GNB1 (141509290): guanine nucleotide-binding protein G(I)/G(S)/G(T) subunit beta-1 [K04536]
GNB2 (141514483): guanine nucleotide-binding protein G(I)/G(S)/G(T) subunit beta-2 [K04537]
GNB5 (141521774): guanine nucleotide-binding protein subunit beta-5 [K04539]
GNG3 (141518894): guanine nucleotide-binding protein G(I)/G(S)/G(O) subunit gamma-3 [K04540]
GNG4 (141511204): guanine nucleotide-binding protein G(I)/G(S)/G(O) subunit gamma-4 [K04541]
GNG5 (141512681): guanine nucleotide-binding protein G(I)/G(S)/G(O) subunit gamma-5 [K04542]
GNG7 (141500981): guanine nucleotide-binding protein G(I)/G(S)/G(O) subunit gamma-7 [K04543]
GNG8 (141491908): guanine nucleotide-binding protein G(I)/G(S)/G(O) subunit gamma-8 [K04544]
GNG10 (141501789): guanine nucleotide-binding protein G(I)/G(S)/G(O) subunit gamma-10 [K04545]
141495117: guanine nucleotide-binding protein G(I)/G(S)/G(O) subunit gamma-11 [K04546]
GNG13 (141495595): guanine nucleotide-binding protein G(I)/G(S)/G(O) subunit gamma-13 [K04547]
GNGT1 (141495116): guanine nucleotide-binding protein G(T) subunit gamma-T1 [K04548]
GNGT2 (141513912): guanine nucleotide-binding protein G(I)/G(S)/G(O) subunit gamma-T2 [K04549]
141498448: Bcl-2-like 1 (apoptosis regulator Bcl-X) [K04570]
BCL2L1 (141505734): Bcl-2-like 1 (apoptosis regulator Bcl-X) [K04570]
RPS6KB1 (141513591): ribosomal protein S6 kinase beta [K04688; EC 2.7.11.1]
RPS6KB2 (141518686): ribosomal protein S6 kinase beta [K04688; EC 2.7.11.1]
RELA (141518767): transcription factor p65 [K04735]
CSF3R (141508711): granulocyte colony-stimulating factor receptor [K05061]
IL2RB (141515363): interleukin 2 receptor beta [K05069]
IL2RG (141499876): interleukin 2 receptor gamma [K05070]
IL7R (141503101): interleukin 7 receptor [K05072]
EPOR (141500346): erythropoietin receptor [K05079]
GHR (141502667): growth hormone receptor [K05080]
PRLR (141502891): prolactin receptor [K05081]
ERBB2 (141513829): receptor tyrosine-protein kinase erbB-2 [K05083; EC 2.7.10.1]
ERBB3 (141515107): receptor tyrosine-protein kinase erbB-3 [K05084; EC 2.7.10.1]
ERBB4 (141490984): receptor tyrosine-protein kinase erbB-4 [K05085; EC 2.7.10.1]
IGF1R (141521535): insulin-like growth factor 1 receptor [K05087; EC 2.7.10.1]
PDGFRB (141506145): platelet-derived growth factor receptor beta [K05089; EC 2.7.10.1]
CSF1R (141506148): macrophage colony-stimulating factor 1 receptor [K05090; EC 2.7.10.1]
KIT (141519243): proto-oncogene tyrosine-protein kinase Kit [K05091; EC 2.7.10.1]
FLT3 (141507951): fms-related tyrosine kinase 3 [K05092; EC 2.7.10.1]
FGFR2 (141521202): fibroblast growth factor receptor 2 [K05093; EC 2.7.10.1]
FGFR3 (141518174): fibroblast growth factor receptor 3 [K05094; EC 2.7.10.1]
FGFR4 (141505957): fibroblast growth factor receptor 4 [K05095; EC 2.7.10.1]
141502480: FMS-like tyrosine kinase 1 [K05096; EC 2.7.10.1]
FLT1 (141507946): FMS-like tyrosine kinase 1 [K05096; EC 2.7.10.1]
FLT4 (141505908): FMS-like tyrosine kinase 4 [K05097; EC 2.7.10.1]
KDR (141517926): kinase insert domain protein receptor [K05098; EC 2.7.10.1]
MET (141493028): proto-oncogene tyrosine-protein kinase Met [K05099; EC 2.7.10.1]
EPHA2 (141509093): Eph receptor A2 [K05103; EC 2.7.10.1]
TEK (141501824): endothelial-specific receptor tyrosine kinase [K05121; EC 2.7.10.1]
RET (141520966): proto-oncogene tyrosine-protein kinase Ret [K05126; EC 2.7.10.1]
141499732: interferon alpha-1-like [K05414]
141499883: interferon alpha-16-like [K05414]
141499931: interferon alpha-16-like [K05414]
141499977: interferon alpha-16-like [K05414]
IL7 (141497270): interleukin 7 [K05431]
EPO (141512138): erythropoietin [K05437]
141511404: growth hormone [K05438]
PRL (141500603): prolactin [K05439]
VEGFD (141491447): vascular endothelial growth factor C/D [K05449]
VEGFC (141517662): vascular endothelial growth factor C/D [K05449]
PDGFD (141508188): platelet derived growth factor C/D [K05450]
PDGFC (141517750): platelet derived growth factor C/D [K05450]
GDNF (141497679): glial cell derived neurotrophic factor [K05452]
CSF1 (141488360): macrophage colony-stimulating factor 1 [K05453]
IGF1 (141515280): insulin-like growth factor 1 [K05459]
HGF (141493126): hepatocyte growth factor [K05460]
KITLG (141515180): KIT ligand [K05461]
EFNA2 (141500954): ephrin-A [K05462]
EFNA5 (141501339): ephrin-A [K05462]
EFNA1 (141513482): ephrin-A [K05462]
EFNA3 (141513485): ephrin-A [K05462]
EFNA4 (141513486): ephrin-A [K05462]
ANGPT1 (141498119): angiopoietin 1 [K05465]
ANGPT2 (141504489): angiopoietin 2 [K05466]
ANGPT4 (141505714): angiopoietin 4 [K05467]
MAGI2 (141493115): atrophin-1 interacting protein 1 [K05629]
MAGI1 (141496333): atrophin-1 interacting protein 3 (BAI1-associated protein 1) [K05631]
LAMC1 (141512873): laminin, gamma 1 [K05635]
LAMB1 (141493061): laminin, beta 1 [K05636]
LAMA2 (141487945): laminin, alpha 1/2 [K05637]
LAMA1 (141498177): laminin, alpha 1/2 [K05637]
FN1 (141490972): fibronectin 1 [K05717]
ITGB1 (141492634): integrin beta 1 [K05719]
141504164: integrin beta 1 [K05719]
PTK2 (141499941): focal adhesion kinase 1 [K05725; EC 2.7.10.2]
SYK (141500571): spleen tyrosine kinase [K05855; EC 2.7.10.2]
CREB1 (141491015): cyclic AMP-responsive element-binding protein 1 [K05870]
PKN1 (141500455): serine/threonine-protein kinase N1 [K06071; EC 2.7.11.13]
COL1A2 (141493586): collagen type I alpha [K06236]
COL1A1 (141513932): collagen type I alpha [K06236]
COL4A4 (141490872): collagen type IV alpha [K06237]
COL4A3 (141490873): collagen type IV alpha [K06237]
COL4A2 (141491268): collagen type IV alpha [K06237]
COL4A1 (141491269): collagen type IV alpha [K06237]
141500673: collagen type IV alpha [K06237]
COL6A2 (141489155): collagen type VI alpha [K06238]
COL6A1 (141489156): collagen type VI alpha [K06238]
COL6A5 (141494512): collagen type VI alpha [K06238]
LAMA5 (141490940): laminin, alpha 3/5 [K06240]
LAMA3 (141497597): laminin, alpha 3/5 [K06240]
LAMA4 (141487826): laminin, alpha 4 [K06241]
LAMB2 (141495970): laminin, beta 2 [K06243]
141495972: laminin, beta 2 [K06243]
LAMB3 (141513081): laminin, beta 3 [K06244]
LAMB4 (141493060): laminin, beta 4 [K06245]
LAMC2 (141512875): laminin, gamma 2 [K06246]
LAMC3 (141505241): laminin, gamma 3 [K06247]
CHAD (141513684): chondroadherin [K06248]
RELN (141493094): reelin [K06249; EC 3.4.21.-]
SPP1 (141517283): secreted phosphoprotein 1 [K06250]
TNC (141505685): tenascin [K06252]
TNN (141512817): tenascin [K06252]
TNR (141512820): tenascin [K06252]
TNXB (141523460): tenascin [K06252]
IBSP (141515972): integrin binding sialoprotein [K06253]
PDPK1 (141495533): 3-phosphoinositide dependent protein kinase-1 [K06276; EC 2.7.11.1]
CD19 (141495725): B-lymphocyte antigen CD19 [K06465]
ITGA2B (141513955): integrin alpha 2B [K06476]
ITGA1 (141503486): integrin alpha 1 [K06480]
ITGA2 (141501760): integrin alpha 2 [K06481]
ITGA3 (141513928): integrin alpha 3 [K06482]
ITGA4 (141507680): integrin alpha 4 [K06483]
ITGA5 (141514711): integrin alpha 5 [K06484]
ITGA6 (141507746): integrin alpha 6 [K06485]
ITGAV (141507660): integrin alpha V [K06487]
ITGB3 (141514005): integrin beta 3 [K06493]
ITGB4 (141514080): integrin beta 4 [K06525]
ITGA7 (141515129): integrin alpha 7 [K06583]
ITGA8 (141492543): integrin alpha 8 [K06584]
ITGA9 (141496569): integrin alpha 9 [K06585]
ITGA10 (141488518): integrin alpha 10 [K06586]
ITGA11 (141521682): integrin alpha 11 [K06587]
ITGB5 (141507235): integrin beta 5 [K06588]
ITGB6 (141507846): integrin beta 6 [K06589]
ITGB7 (141512185): integrin beta 7 [K06590]
141514754: integrin beta 7 [K06590]
ITGB8 (141494351): integrin beta 8 [K06591]
CDKN1B (141493351): cyclin-dependent kinase inhibitor 1B [K06624]
CDKN1A (141523321): cyclin-dependent kinase inhibitor 1A [K06625]
CCNE2 (141497575): G1/S-specific cyclin-E1 [K06626]
CCNE1 (141505538): G1/S-specific cyclin-E1 [K06626]
YWHAE (141488798): 14-3-3 protein epsilon [K06630]
MDM2 (141514928): E3 ubiquitin-protein ligase Mdm2 [K06643; EC 2.3.2.27]
PRKAA1 (141501698): 5'-AMP-activated protein kinase, catalytic alpha subunit [K07198; EC 2.7.11.31]
PRKAA2 (141512417): 5'-AMP-activated protein kinase, catalytic alpha subunit [K07198; EC 2.7.11.31]
MTOR (141509153): serine/threonine-protein kinase mTOR [K07203; EC 2.7.11.1]
RPTOR (141514276): regulatory associated protein of mTOR [K07204]
EIF4EBP1 (141503554): eukaryotic translation initiation factor 4E binding protein 1 [K07205]
TSC1 (141505212): tuberous sclerosis 1 [K07206]
TSC2 (141495650): tuberous sclerosis 2 [K07207]
RHEB (141492705): Ras homolog enriched in brain [K07208]
IKBKB (141504197): inhibitor of nuclear factor kappa-B kinase subunit beta [K07209; EC 2.7.11.10]
IKBKG (141500687): inhibitor of nuclear factor kappa-B kinase subunit gamma [K07210]
STK11 (141500937): serine/threonine-protein kinase 11 [K07298; EC 2.7.11.1]
KRAS (141493218): GTPase KRas [K07827]
NRAS (141488434): GTPase NRas [K07828]
COL9A1 (141489709): collagen type IX alpha [K08131]
COL9A2 (141490849): collagen type IX alpha [K08131]
MLST8 (141495662): target of rapamycin complex subunit LST8 [K08266]
DDIT4 (141523102): DNA-damage-inducible transcript 4 [K08270]
LPAR5 (141493301): lysophosphatidic acid receptor 5 [K08390]
RXRA (141505172): retinoid X receptor alpha [K08524]
TGFA (141503061): transforming growth factor, alpha [K08774]
CREB5 (141494410): cyclic AMP-responsive element-binding protein 5 [K09047]
CREB3L2 (141492890): cyclic AMP-responsive element-binding protein 3 [K09048]
CREB3 (141495172): cyclic AMP-responsive element-binding protein 3 [K09048]
CREB3L3 (141500643): cyclic AMP-responsive element-binding protein 3 [K09048]
CREB3L4 (141513520): cyclic AMP-responsive element-binding protein 3 [K09048]
CREB3L1 (141518494): cyclic AMP-responsive element-binding protein 3 [K09048]
ATF6B (141523448): cyclic AMP-dependent transcription factor ATF-6 beta [K09049]
FOXO3 (141487772): forkhead box protein O3 [K09408]
MYB (141487995): transcriptional activator Myb [K09420]
HSP90B1 (141515289): heat shock protein 90kDa beta [K09487]
CDC37 (141500285): cell division cycle protein 37 [K09554]
CCND2 (141493377): G1/S-specific cyclin-D2 [K10151]
CCND3 (141523609): G1/S-specific cyclin-D3 [K10152]
141517769: toll-like receptor 2 [K10159]
141517771: LOW QUALITY PROTEIN: toll-like receptor 2 [K10159]
TLR4 (141505679): toll-like receptor 4 [K10160]
JAK1 (141512373): Janus kinase 1 [K11217; EC 2.7.10.2]
JAK3 (141501144): Janus kinase 3 [K11218; EC 2.7.10.2]
PPP2R3C (141506533): serine/threonine-protein phosphatase 2A regulatory subunit B'' [K11583]
PPP2R3B (141506692): serine/threonine-protein phosphatase 2A regulatory subunit B'' [K11583]
PPP2R3A (141507298): serine/threonine-protein phosphatase 2A regulatory subunit B'' [K11583]
PPP2R5C (141506376): serine/threonine-protein phosphatase 2A regulatory subunit B' [K11584]
PPP2R5A (141513112): serine/threonine-protein phosphatase 2A regulatory subunit B' [K11584]
PPP2R5B (141518807): serine/threonine-protein phosphatase 2A regulatory subunit B' [K11584]
PPP2R5E (141522489): serine/threonine-protein phosphatase 2A regulatory subunit B' [K11584]
PPP2R5D (141523640): serine/threonine-protein phosphatase 2A regulatory subunit B' [K11584]
PIK3AP1 (141521096): phosphoinositide 3-kinase adapter protein 1 [K12230]
NOS3 (141492727): nitric-oxide synthase, endothelial [K13242; EC 1.14.13.39]
141487990: serum/glucocorticoid-regulated kinase 1 [K13302; EC 2.7.11.1]
SGK2 (141505808): serum/glucocorticoid-regulated kinase 2 [K13303; EC 2.7.11.1]
SGK3 (141502235): serum/glucocorticoid-regulated kinase 3 [K13304; EC 2.7.11.1]
IGF2 (141518618): insulin-like growth factor 2 [K13769]
IRS1 (141490878): insulin receptor substrate 1 [K16172]
YWHAB (141504812): 14-3-3 protein beta/alpha [K16197]
141509542: 14-3-3 protein theta-like [K16197]
YWHAG (141488953): 14-3-3 protein gamma/eta [K16198]
YWHAH (141501958): 14-3-3 protein gamma/eta [K16198]
RBL2 (141505465): retinoblastoma-like protein 2 [K16332]
CRTC2 (141513519): CREB-regulated transcription coactivator 2 [K16333]
PHLPP2 (141497223): PH domain and leucine-rich repeat-containing protein phosphatase [K16340; EC 3.1.3.16]
PHLPP1 (141499163): PH domain and leucine-rich repeat-containing protein phosphatase [K16340; EC 3.1.3.16]
BCL2L11 (141504331): Bcl-2-like protein 11 [K16341]
THBS1 (141522015): thrombospondin 1 [K16857]
PGF (141522343): placenta growth factor [K16859]
PDGFB (141515418): platelet-derived growth factor subunit B [K17386]
FGF1 (141506185): fibroblast growth factor 1 [K18496]
FGF2 (141517393): fibroblast growth factor 2 [K18497]
COL2A1 (141514676): collagen type II alpha [K19719]
PIK3CG (141493074): phosphatidylinositol-4,5-bisphosphate 3-kinase catalytic subunit gamma [K21289; EC 2.7.1.153]
PIK3R5 (141514638): phosphoinositide-3-kinase regulatory subunit 5/6 [K21290]
FGF23 (141493374): fibroblast growth factor 23 [K22428]
FGF21 (141509916): fibroblast growth factor 21 [K22429]
FGF19 (141516600): fibroblast growth factor 19 [K22603]
PKN2 (141512649): serine/threonine-protein kinase N2 [K23691; EC 2.7.11.13]
NRTN (141497277): neurturin [K25414]
ARTN (141510964): artemin [K25415]
PSPN (141500533): persephin [K25416]

Name of this pathway: PI3K-Akt signaling pathway - Macrotis lagotis (bilby)
KEGG pathway mlao04151
Class: Environmental Information Processing > Signal transduction
